Protein glycosylation in Streptacidiphilus jiangxiensis

Class: Protein modification. Proteins placed by automatic annotation (unreviewed entries).

Other members. Genes: SAMN05414137_101185 (A0A1H7FBJ5)
